Heme biosynthesis in Scardovia inopinata JCM 12537

Genome GCF_001042695.1 (Actinomycetota); 5 of 14 orthologous groups present.

- GlnS, Glutamyl-tRNA synthetase (COG0008; EC 6.1.1.17): SCIP_RS05895 (WP_006293633.1, 514 aa)
- HemN, Coproporphyrinogen III oxidase, SAM-dependent (COG0635; EC 1.3.98.3): SCIP_RS03245 (WP_006293089.1, 419 aa)
- FldA, Protoporphyrinogen IX dehydrogenase (menaquionone) (COG0716; EC 1.3.5.3): SCIP_RS02925 (WP_006293028.1, 168 aa)
- HemY, Protoporphyrinogen IX oxidase (COG1232; EC 1.3.3.4): SCIP_RS01745 (WP_006292797.1, 529 aa)
- HemH, Protoheme ferro-lyase (ferrochelatase) (COG0276; EC 4.99.1.1): SCIP_RS06355 (WP_006293524.1, 338 aa)
Not found in this genome: HemA (COG0373), HemL (COG0001), HemB (COG0113), HemC (COG0181), HemD (COG1587), HemE (COG0407), HemF (COG0408), HemJ (COG1981), CysG2 (COG1648)
